Organism: Oryza barthii
Source: ObarthiiCyc enzyme list, placed on PMN pathways by enzyme name (computationally predicted pathway/genome database)

Steps:
1. GMP + H2O => guanosine + phosphate (EC 3.1.3.5)
   no enzyme is linked to this step in the database
2. H+ + H2O + guanosine => ammonium + xanthosine (EC 3.5.4.15)
   no enzyme is linked to this step in the database
3. xanthosine + H2O => D-ribofuranose + xanthine (EC 3.2.2.1)
   no enzyme is linked to this step in the database
4. xanthine + NAD+ + H2O <=> urate + NADH + H+ (EC 1.17.1.4)
   enzyme: xanthine:NAD+ oxidoreductase, encoded by OBART03G22240

Genes (1): OBART03G22240

The pathway described above is: guanosine nucleotides degradation I

Identifier: PWY-6607
Pathway class: Guanosine Nucleotide Degradation
Part of: superpathway of guanosine nucleotides degradation (plants)
Evidence in the reference record: computational

Summary (from the reference record of this pathway):
General Background The distinction between nucleoside degradation and salvage is not always straight forward. A general rule is that degradation pathways start with the nucleotide forms and convert them to simpler forms, eventually leading to complete mineralization, while salvage pathways start with either the nucleoside or the free base form, and convert those to the nucleotide forms. Nucleotide recycling is achieved by a combination of both types - a nucleotide is partially degraded via a degradation pathway, but the products are shuttled into a salvage pathway rather then towrds complete mineralization. About This Pathway In most plants, purine nucleotides are completely degraded to CO2 and ammonia via the ureides S-allantoin and allantoate. This degradation proceeds via the intermediates xanthine and urate. The initial step of GMP degradation in this pathway is the conversion of GMP to guanosine, which is degraded to xanthine via xanthosine. A different route from guanosine to xanthine is described in pathway guanosine nucleotides degradation II. Studies in tea leaves and cultured Catharanthus roseus cells showed that guanosine deaminase activity was much higher than that of guanine deaminase, indicating that degradation of GMP via the pathway depicted here is likely to be the major route in this plant. However, the guanosine deaminase enzymatic activity has not been reported from other sources. Regardless of the exact steps leading to its formation, xanthine is converted to urate by xanthine dehydrogenase [PMID 14726515], and the latter is converted to S-allantoin as described in urate degradation to allantoin.
